Organism: Dioscorea dumetorum
Source: MapMan bin assignment (PLAZA 5.0)

Genes assigned to this bin (1):
- DDU256G0249

MapMan bin: Nucleotide metabolism > pyrimidines > salvage pathway > uracil phosphoribosyltransferase (UPP)
Identifier: 6.2.2.2
Parent bin: Nucleotide metabolism > pyrimidines > salvage pathway
